Organism: Actinomadura rubteroloni. Proteins placed by automatic annotation (unreviewed entries).

Sub-pathway: N(2)-acetyl-L-ornithine from L-glutamate
Step 1 of 4: amino-acid N-acetyltransferase (EC 2.3.1.1); glutamate N-acetyltransferase (EC 2.3.1.35). Genes: argJ (BTM25_44100, A0A2P4UDX6)
  L-glutamate + acetyl-CoA = N-acetyl-L-glutamate + CoA + H(+) [RHEA:24292]
  N(2)-acetyl-L-ornithine + L-glutamate = N-acetyl-L-glutamate + L-ornithine [RHEA:15349]
Step 2 of 4: acetylglutamate kinase (EC 2.7.2.8). Genes: argB (BTM25_44110, A0A2P4UE08)
  N-acetyl-L-glutamate + ATP = N-acetyl-L-glutamyl 5-phosphate + ADP [RHEA:14629]
Step 3 of 4: N-acetyl-gamma-glutamyl-phosphate reductase (EC 1.2.1.38). Genes: argC (BTM25_44090, A0A2P4UE01)
  N-acetyl-L-glutamate 5-semialdehyde + phosphate + NADP(+) = N-acetyl-L-glutamyl 5-phosphate + NADPH + H(+) [RHEA:21588]
Step 4 of 4: acetylornithine transaminase (EC 2.6.1.11). Genes: argD (BTM25_44120, A0A2P4UDY6)
  N(2)-acetyl-L-ornithine + 2-oxoglutarate = N-acetyl-L-glutamate 5-semialdehyde + L-glutamate [RHEA:18049]

Sub-pathway: carbamoyl phosphate from bicarbonate
Step 1 of 1: carbamoyl-phosphate synthase (glutamine-hydrolyzing) (EC 6.3.5.5). Genes: carA (BTM25_27000, A0A2P4UG92)
  hydrogencarbonate + L-glutamine + 2 ATP + H2O = carbamoyl phosphate + L-glutamate + 2 ADP + phosphate + 2 H(+) [RHEA:18633]
  L-glutamine + H2O = L-glutamate + NH4(+) [RHEA:15889]
Step 1 of 1: carbamoyl-phosphate synthase (glutamine-hydrolyzing) (EC 6.3.5.5); carbamoyl-phosphate synthase (ammonia) (EC 6.3.4.16). Genes: carB (BTM25_26990, A0A2P4UG82)
  hydrogencarbonate + L-glutamine + 2 ATP + H2O = carbamoyl phosphate + L-glutamate + 2 ADP + phosphate + 2 H(+) [RHEA:18633]
  hydrogencarbonate + NH4(+) + 2 ATP = carbamoyl phosphate + 2 ADP + phosphate + 2 H(+) [RHEA:18029]

Sub-pathway: L-arginine from L-ornithine and carbamoyl phosphate
Step 2 of 3: argininosuccinate synthase (EC 6.3.4.5). Genes: argG (BTM25_44150, A0A2P4UE07)
  L-citrulline + L-aspartate + ATP = 2-(N(omega)-L-arginino)succinate + AMP + diphosphate + H(+) [RHEA:10932]
Step 3 of 3: argininosuccinate lyase (EC 4.3.2.1). Genes: argH (BTM25_44160, A0A2P4UDX2)
  2-(N(omega)-L-arginino)succinate = fumarate + L-arginine [RHEA:24020]

Not placed at a step:
Other members. Genes: argR (BTM25_44140, A0A2P4UE09)

Pathway: L-arginine biosynthesis (amino-acid biosynthesis) in Actinomadura rubteroloni.
